# Nucleotide excision repair - Nocardia asteroides
KEGG pathway nad03420
Organism: Nocardia asteroides (Prokaryotes > Bacteria > Actinomycetota > Nocardia)
Derived from the reference map by orthology, which does not show that the pathway is active here.
Class: Genetic Information Processing > Replication and repair

[Genes]
- mfd (NCTC11293_06248): Transcription-repair-coupling factor [K03723; EC 5.6.2.4]
- uvrA_1 (NCTC11293_03007): Excinuclease ABC subunit A [K03701]
- uvrA_2 (NCTC11293_03932): Excinuclease ABC subunit A [K03701]
- uvrA_4 (NCTC11293_04002): Excinuclease ABC subunit A [K03701]
- uvrB (NCTC11293_02992): Excinuclease ABC subunit B [K03702]
- uvrC (NCTC11293_04925): Excinuclease ABC subunit C [K03703]
- pcrA_1 (NCTC11293_05772): ATP-dependent DNA helicase pcrA [K03657; EC 5.6.2.4]
- pcrA_2 (NCTC11293_05778): ATP-dependent DNA helicase pcrA [K03657; EC 5.6.2.4]
- pcrA_3 (NCTC11293_06369): ATP-dependent DNA helicase pcrA [K03657; EC 5.6.2.4]
- polA_1 (NCTC11293_02961): DNA polymerase I [K02335; EC 2.7.7.7]
- ligA_1 (NCTC11293_04176): DNA ligase [K01972; EC 6.5.1.2]
- ligA_2 (NCTC11293_05512): DNA ligase [K01972; EC 6.5.1.2]
- NCTC11293_01433: Predicted HKD family nuclease [K10843; EC 5.6.2.4]
